Phytohormone action > auxin > transport > polar auxin transport > regulatory kinase (PINOID)
Vaccinium macrocarpon, MapMan bin assignment (PLAZA 5.0)

Identifier: 11.2.4.1.2
Parent bin: Phytohormone action > auxin > transport > polar auxin transport

Genes assigned to this bin (2):
- vmacro20594
- vmacro23137
